Organism: Haloferax gibbonsii ATCC 33959. Proteins placed by automatic annotation (unreviewed entries).

Sub-pathway: 2-hydroxy-3-oxobutyl phosphate from D-ribulose 5-phosphate
Step 1 of 1: 3,4-dihydroxy-2-butanone-4-phosphate synthase (EC 4.1.99.12). Genes: C454_06002 (M0HH15)
  D-ribulose 5-phosphate = (2S)-2-hydroxy-3-oxobutyl phosphate + formate + H(+) [RHEA:18457]

Sub-pathway: riboflavin from 2-hydroxy-3-oxobutyl phosphate and 5-amino-6-(D-ribitylamino)uracil
Step 1 of 2: 6,7-dimethyl-8-ribityllumazine synthase (EC 2.5.1.78). Genes: ribH (C454_17944, M0GW10)
  (2S)-2-hydroxy-3-oxobutyl phosphate + 5-amino-6-(D-ribitylamino)uracil = 6,7-dimethyl-8-(1-D-ribityl)lumazine + phosphate + 2 H2O + H(+) [RHEA:26152]

Not placed at a step:
Member: 2,5-diamino-6-(ribosylamino)-4(3H)-pyrimidinone 5'-phosphate reductase (EC 1.1.1.302). Genes: C454_16016 (M0H072)
  2,5-diamino-6-(1-D-ribitylamino)pyrimidin-4(3H)-one 5'-phosphate + NAD(+) = 2,5-diamino-6-(1-D-ribosylamino)pyrimidin-4(3H)-one 5'-phosphate + NADH + H(+) [RHEA:27274]
  2,5-diamino-6-(1-D-ribitylamino)pyrimidin-4(3H)-one 5'-phosphate + NADP(+) = 2,5-diamino-6-(1-D-ribosylamino)pyrimidin-4(3H)-one 5'-phosphate + NADPH + H(+) [RHEA:27278]

Pathway: riboflavin biosynthesis (cofactor biosynthesis) in Haloferax gibbonsii ATCC 33959.
